Pathway: Styrene degradation - Ralstonia mannitolilytica
KEGG pathway rmn00643
Organism: Ralstonia mannitolilytica (Prokaryotes > Bacteria > Betaproteobacteria > Ralstonia)
Projected from a reference pathway through KEGG orthologs, so not all of it need apply to this organism.
Only part of this genome's gene assignments is listed here.
Class: Metabolism > Xenobiotics biodegradation and metabolism

## Reactions
Homogentisate => 4-Maleylacetoacetate. Homogentisate + Oxygen <=> 4-Maleylacetoacetate (R02519, EC 1.13.11.5). Catalysed by homogentisate 1,2-dioxygenase: TK49_17260.
4-Maleylacetoacetate <=> 4-Fumarylacetoacetate (R03181, EC 5.2.1.2). Catalysed by maleylacetoacetate isomerase: TK49_04955.
4-Fumarylacetoacetate => Fumarate + Acetoacetate. Acetoacetate + Fumarate <=> 4-Fumarylacetoacetate + H2O (R01364, EC 3.7.1.2). Catalysed by fumarylacetoacetase: TK49_17265; fumarylacetoacetate (FAA) hydrolase: TK49_04545.
Lactoyl-CoA => (S)-Lactate. Lactoyl-CoA + Acetate <=> (S)-Lactate + Acetyl-CoA (R05508, EC 2.8.3.1). Catalysed by propionate CoA-transferase: TK49_05425.
Acrylamide => Acrylic acid. Acrylic acid + Ammonia <=> Acrylamide + H2O (R05551, EC 3.5.1.4). Catalysed by amidase: TK49_11595.
2-Phenylacetamide => Phenylacetic acid. 2-Phenylacetamide + H2O <=> Phenylacetic acid + Ammonia (R02540, EC 3.5.1.4). Catalysed by amidase: TK49_11595.
